Selenocompound metabolism - Robertmurraya phoenicis
KEGG pathway rpho00450
Organism: Robertmurraya phoenicis (Prokaryotes > Bacteria > Bacilli > Robertmurraya)
Genes are placed on KEGG's reference pathway by orthology. The organism may not use every step.
Only part of this genome's gene assignments is listed here.
Class: Metabolism > Metabolism of other amino acids

Reactions:
* L-Selenocystathionine => Selenohomocysteine. L-Selenocystathionine + H2O <=> Selenohomocysteine + Ammonia + Pyruvate (R04941, EC 4.4.1.13). Catalysed by cysteine-S-conjugate beta-lyase: metC (AA0X71_11000).
